One carbon pool by folate in unclassified Clostridiales 6 (metagenomic species pangenome msp_1032)
Subsystem of Gut microbiome atlas model msp_1032, a genome-scale metabolic model of unclassified Clostridiales 6 (metagenomic species pangenome msp_1032). It holds 13 reactions.
The model file names no subsystems; reactions are grouped by the subsystem or pathway that their identifiers have in BiGG, VMH, KEGG or MetaCyc, so a group may be only a fragment of its pathway.

- NADH + H+ + Dihydrofolate → NAD + Tetrahydrofolate in the cytosol. 5,6,7,8-Tetrahydrofolate:NAD+ oxidoreductase (EC 1.5.1.3), no gene assigned.
- ATP + Formate + Tetrahydrofolate → ADP + Phosphate + 10-Formyltetrahydrofolate in the cytosol. Formate:tetrahydrofolate ligase (ADP-forming) (EC 3.5.4.9, 6.3.4.3), no gene assigned.
- 10-Formyltetrahydrofolate + L-Methionyl-tRNA → H+ + Tetrahydrofolate + N-Formylmethionyl-tRNA in the cytosol. 10-Formyltetrahydrofolate:L-methionyl-tRNA N-formyltransferase (EC 2.1.2.9), no gene assigned.
- 2 NADP + Tetrahydrofolate → 2 NADPH + 2 H+ + Folate in the cytosol. dihydrofolate reductase (EC 1.5.1.3), no gene assigned.
- 2 NAD + Tetrahydrofolate ⇌ 2 NADH + 2 H+ + Folate in the cytosol. 5,6,7,8-Tetrahydrofolate:NAD+ oxidoreductase (EC 1.5.1.3), no gene assigned.
- NADPH + H+ + Dihydrofolate → NADP + Tetrahydrofolate in the cytosol. 5,6,7,8-Tetrahydrofolate:NADP+ oxidoreductase (EC 1.5.1.3), no gene assigned.
- NADPH + H+ + 5-10-Methylenetetrahydrofolate → NADP + 5-Methyltetrahydrofolate in the cytosol. 5-methyltetrahydrofolate:NADP+ oxidoreductase (EC 1.5.1.20, 1.7.99.5), no gene assigned.
- NAD + Dihydrofolate → NADH + H+ + Folate in the cytosol. Dihydrofolate:NAD+ oxidoreductase (EC 1.5.1.3), no gene assigned.
- NADP + Dihydrofolate → NADPH + H+ + Folate in the cytosol. Dihydrofolate:NADP+ oxidoreductase (EC 1.5.1.3), no gene assigned.
- NADH + H+ + 5-10-Methylenetetrahydrofolate → NAD + 5-Methyltetrahydrofolate in the cytosol. 5-methyltetrahydrofolate:NAD+ oxidoreductase (EC 1.5.1.20), no gene assigned.
- H2O + 5-10-Methenyltetrahydrofolate ⇌ H+ + 5-Formyltetrahydrofolate in the cytosol. S-Aminomethyldihydrolipoylprotein:(6S)-tetrahydrofolate (EC 2.1.2.10), no gene assigned.
- ATP + 5-Formyltetrahydrofolate → ADP + Phosphate + 5-10-Methenyltetrahydrofolate in the cytosol. 5-Formyltetrahydrofolate cyclo-ligase (ADP-forming) (EC 6.3.3.2), no gene assigned.
- H2O + 5-10-Methenyltetrahydrofolate + GAR → 2 H+ + Tetrahydrofolate + N-Formyl-GAR in the cytosol. rxn03005 (EC 2.1.2.2), no gene assigned.